L-homocysteine biosynthesis in Piprites chloris

Class: Amino-acid biosynthesis. Proteins placed by automatic annotation (unreviewed entries).

Sub-pathway: L-homocysteine from S-adenosyl-L-homocysteine
Step 1 of 1: adenosylhomocysteinase (EC 3.13.2.1). Genes: Ahcyl2 (PIPCHL_R01265, A0A7L0JCY4), Ahcyb (PIPCHL_R11929, A0A7L0JG09)
  S-adenosyl-L-homocysteine + H2O = L-homocysteine + adenosine [RHEA:21708]
